Protein modification > glycosylation > N-linked glycosylation > dolichol-phosphate biosynthesis > cis-prenyltransferase (LEW1)
Spirodela polyrhiza, MapMan bin assignment (MapMan store resource 545)

Identifier: 18.1.1.1.3
Parent bin: Protein modification > glycosylation > N-linked glycosylation > dolichol-phosphate biosynthesis

Genes assigned to this bin (1):
- spipo2g0102200
